Cellular respiration > oxidative phosphorylation > cytochrome c reductase complex > peptidase component MPP heterodimer
Solanum tuberosum, MapMan bin assignment (PLAZA 5.0)

Identifier: 2.4.3.3
Parent bin: Cellular respiration > oxidative phosphorylation > cytochrome c reductase complex
Child terms with annotated genes: Cellular respiration > oxidative phosphorylation > cytochrome c reductase complex > peptidase component MPP heterodimer > subunit alpha (1); Cellular respiration > oxidative phosphorylation > cytochrome c reductase complex > peptidase component MPP heterodimer > subunit beta (2)

Cellular respiration > oxidative phosphorylation > cytochrome c reductase complex > peptidase component MPP heterodimer > subunit alpha (1):
- PGSC0003DMG400000289

Cellular respiration > oxidative phosphorylation > cytochrome c reductase complex > peptidase component MPP heterodimer > subunit beta (2):
LOC102602379 MPP
